One subsystem of EMBL GEMs Campylobacter cuniculorum DSM 23162 LMG 24588, a genome-scale metabolic model of Campylobacter cuniculorum DSM 23162 LMG 24588: 3 reactions and 4 genes.
The model file names no subsystems; reactions are grouped by the subsystem or pathway that their identifiers have in BiGG, VMH, KEGG or MetaCyc, so a group may be only a fragment of its pathway.

1. Murein polymerizing transglycosylase
   2 Undecaprenyl-diphospho-N-acetylmuramoyl-(N-acetylglucosamine)-L-ala-D-glu-meso-2,6-diaminopimeloyl-D-ala-D-ala [cytosol] => 2 H+ [cytosol] + 2 Undecaprenyl diphosphate [cytosol] + Two linked disacharide pentapeptide murein units (uncrosslinked, middle of chain) [periplasm]
   Genes: WP_027305873.1 or WP_027306044.1 or WP_035175823.1 or (WP_027306132.1 and WP_035175823.1)

2. Murein D,D-carboxypeptidase (murein5p5p) (periplasm), EC 3.4.16.4
   H2O + Two linked disacharide pentapeptide murein units (uncrosslinked, middle of chain) => D-Alanine + Two linked disacharide pentapeptide and tetrapeptide murein units (uncrosslinked, middle of chain)  (periplasm)

3. Murein D,D-carboxypeptidase (murein5p4p) (periplasm), EC 3.4.16.4
   H2O + Two linked disacharide pentapeptide and tetrapeptide murein units (uncrosslinked, middle of chain) => D-Alanine + Two linked disacharide tetrapeptide murein units (uncrosslinked, middle of chain)  (periplasm)

Subsystem: Murein Biosynthesis